Pathway: Folate biosynthesis - Sphingosinicella microcystinivorans
KEGG pathway smic00790
Organism: Sphingosinicella microcystinivorans (Prokaryotes > Bacteria > Alphaproteobacteria > Sphingosinicella)
Derived from the reference map by orthology, which does not show that the pathway is active here.
Class: Metabolism > Metabolism of cofactors and vitamins

Tetrahydrofolate biosynthesis, GTP => THF (module M00126, complete in this genome)
1) GTP => Formamidopyrimidine nucleoside triphosphate. GTP + H2O <=> Formamidopyrimidine nucleoside triphosphate (R00428, EC 3.5.4.16). Catalysed by GTP cyclohydrolase IA: folE_2 (SmB9_26720), folE_1 (SmB9_08120).
2) Formamidopyrimidine nucleoside triphosphate => 2,5-Diaminopyrimidine nucleoside triphosphate. Formamidopyrimidine nucleoside triphosphate + H2O <=> 2,5-Diaminopyrimidine nucleoside triphosphate + Formate (R05046, EC 3.5.4.16). Catalysed by GTP cyclohydrolase IA: folE_2, folE_1.
3) 2,5-Diaminopyrimidine nucleoside triphosphate <=> 2,5-Diamino-6-(5'-triphosphoryl-3',4'-trihydroxy-2'-oxopentyl)-amino-4-oxopyrimidine (R05048, EC 3.5.4.16). Catalysed by GTP cyclohydrolase IA: folE_2, folE_1.
4) 2,5-Diamino-6-(5'-triphosphoryl-3',4'-trihydroxy-2'-oxopentyl)-amino-4-oxopyrimidine => 7,8-Dihydroneopterin 3'-triphosphate. 7,8-Dihydroneopterin 3'-triphosphate + H2O <=> 2,5-Diamino-6-(5'-triphosphoryl-3',4'-trihydroxy-2'-oxopentyl)-amino-4-oxopyrimidine (R04639, EC 3.5.4.16). Catalysed by GTP cyclohydrolase IA: folE_2, folE_1.
5) 7,8-Dihydroneopterin 3'-triphosphate => Dihydroneopterin phosphate. Reaction R04638. No gene is listed for this step.
6) Dihydroneopterin phosphate => 7,8-Dihydroneopterin. Reaction R04621. No gene is listed for this step.
Alternative to steps 5-6: 7,8-Dihydroneopterin 3'-triphosphate => 7,8-Dihydroneopterin. 7,8-Dihydroneopterin 3'-triphosphate + 3 H2O <=> 7,8-Dihydroneopterin + 3 Orthophosphate (R04620, EC 3.1.3.1). Catalysed by alkaline phosphatase: SmB9_03160; alkaline phosphatase D: SmB9_35930, SmB9_21040.
7) 7,8-Dihydroneopterin => 6-(Hydroxymethyl)-7,8-dihydropterin. 7,8-Dihydroneopterin <=> Glycolaldehyde + 6-(Hydroxymethyl)-7,8-dihydropterin (R03504, EC 4.1.2.25). Catalysed by 7,8-dihydroneopterin aldolase/epimerase/oxygenase: folB (SmB9_28270).
8) 6-(Hydroxymethyl)-7,8-dihydropterin => 6-Hydroxymethyl-7,8-dihydropterin diphosphate. ATP + 6-(Hydroxymethyl)-7,8-dihydropterin <=> AMP + 6-Hydroxymethyl-7,8-dihydropterin diphosphate (R03503, EC 2.7.6.3). Catalysed by 2-amino-4-hydroxy-6-hydroxymethyldihydropteridine diphosphokinase: SmB9_27950.
9) From the product of step 7: 6-(Hydroxymethyl)-7,8-dihydropterin => Dihydropteroate. 6-(Hydroxymethyl)-7,8-dihydropterin + 4-Aminobenzoate <=> Dihydropteroate + H2O (R03066, EC 2.5.1.15). Catalysed by dihydropteroate synthase: SmB9_36320.
10) From the product of step 8: 6-Hydroxymethyl-7,8-dihydropterin diphosphate => Dihydropteroate. 6-Hydroxymethyl-7,8-dihydropterin diphosphate + 4-Aminobenzoate <=> Diphosphate + Dihydropteroate (R03067, EC 2.5.1.15). Catalysed by dihydropteroate synthase: SmB9_36320.
11) Dihydropteroate => Dihydrofolate. ATP + Dihydropteroate + L-Glutamate <=> ADP + Orthophosphate + Dihydrofolate (R02237, EC 6.3.2.12, 6.3.2.17). Catalysed by dihydrofolate synthase / folylpolyglutamate synthase: folC (SmB9_14760).
12) Dihydrofolate <=> Tetrahydrofolate. Tetrahydrofolate + NAD+ <=> Dihydrofolate + NADH + H+ (R00936, EC 1.5.1.3). Catalysed by dihydrofolate reductase: folA (SmB9_05970). Alternatively: Tetrahydrofolate + NADP+ <=> Dihydrofolate + NADPH + H+ (R00939, EC 1.5.1.3). Catalysed by dihydrofolate reductase: folA.

Molybdenum cofactor biosynthesis, GTP => molybdenum cofactor (module M00880, complete in this genome)
1) GTP => (8S)-3',8-Cyclo-7,8-dihydroguanosine 5'-triphosphate. GTP + S-Adenosyl-L-methionine + Reduced acceptor <=> (8S)-3',8-Cyclo-7,8-dihydroguanosine 5'-triphosphate + 5'-Deoxyadenosine + L-Methionine + Acceptor (R09394, EC 4.1.99.22). Catalysed by GTP 3',8-cyclase: moaA_2 (SmB9_37880), moaA_1 (SmB9_32210).
2) (8S)-3',8-Cyclo-7,8-dihydroguanosine 5'-triphosphate => Precursor Z. (8S)-3',8-Cyclo-7,8-dihydroguanosine 5'-triphosphate + H2O <=> Precursor Z + Diphosphate (R11372, EC 4.6.1.17). Catalysed by cyclic pyranopterin monophosphate synthase: moaC (SmB9_25730).
3) Precursor Z => Molybdopterin. Precursor Z + 2 Thiocarboxy-[sulfur-carrier protein] <=> Molybdopterin + 2 Sulfur-carrier protein (R09395, EC 2.8.1.12). Catalysed by molybdopterin synthase catalytic subunit: moaE (SmB9_28360).
4) Molybdopterin => Adenylated molybdopterin. ATP + Molybdopterin <=> Diphosphate + Adenylated molybdopterin (R09726, EC 2.7.7.75). Catalysed by molybdopterin adenylyltransferase: SmB9_37890, SmB9_27280.
5) Adenylated molybdopterin => Molybdoenzyme molybdenum cofactor. Adenylated molybdopterin + Molybdate <=> Molybdoenzyme molybdenum cofactor + AMP + H2O (R09735, EC 2.10.1.1). Catalysed by molybdopterin molybdotransferase: SmB9_37900, moeA (SmB9_25720).

PreQ1 biosynthesis, GTP => 7-Aminomethyl-7-deazaguanine (module M00988, partly present)
1) GTP => Formamidopyrimidine nucleoside triphosphate. Reaction R00428 (folE_2, folE_1), as in step 1 of module M00126.
2) Formamidopyrimidine nucleoside triphosphate => 2,5-Diaminopyrimidine nucleoside triphosphate. Reaction R05046 (folE_2, folE_1), as in step 2 of module M00126.
3) 2,5-Diaminopyrimidine nucleoside triphosphate => 2,5-Diamino-6-(5'-triphosphoryl-3',4'-trihydroxy-2'-oxopentyl)-amino-4-oxopyrimidine. Reaction R05048 (folE_2, folE_1), as in step 3 of module M00126.
4) 2,5-Diamino-6-(5'-triphosphoryl-3',4'-trihydroxy-2'-oxopentyl)-amino-4-oxopyrimidine => 7,8-Dihydroneopterin 3'-triphosphate. Reaction R04639 (folE_2, folE_1), as in step 4 of module M00126.
5) 7,8-Dihydroneopterin 3'-triphosphate => 6-Carboxy-5,6,7,8-tetrahydropterin. Reaction R09959. No gene is listed for this step.
6) 6-Carboxy-5,6,7,8-tetrahydropterin => 7-Carboxy-7-carbaguanine. 6-Carboxy-5,6,7,8-tetrahydropterin <=> 7-Carboxy-7-carbaguanine + Ammonia (R10002, EC 4.3.99.3). Catalysed by 7-carboxy-7-deazaguanine synthase: queE (SmB9_23740).
7) 7-Carboxy-7-carbaguanine => 7-Cyano-7-carbaguanine. 2 ATP + Ammonia + 7-Carboxy-7-carbaguanine <=> 2 AMP + 2 Diphosphate + 7-Cyano-7-carbaguanine (R09978, EC 6.3.4.20). Catalysed by 7-cyano-7-deazaguanine synthase: queC (SmB9_23750).
8) 7-Cyano-7-carbaguanine => 7-Aminomethyl-7-carbaguanine. 7-Aminomethyl-7-carbaguanine + 2 NADP+ <=> 7-Cyano-7-carbaguanine + 2 NADPH + 2 H+ (R07605, EC 1.7.1.13). Catalysed by 7-cyano-7-deazaguanine reductase: queF (SmB9_23730).

Further reactions
GTP => 2,5-Diamino-6-(5-phospho-D-ribosylamino)pyrimidin-4(3H)-one. GTP + 4 H2O <=> Formate + 2,5-Diamino-6-(5-phospho-D-ribosylamino)pyrimidin-4(3H)-one + 2 Orthophosphate (R00425, EC 3.5.4.25). Catalysed by GTP cyclohydrolase II: SmB9_07490; 3,4-dihydroxy 2-butanone 4-phosphate synthase / GTP cyclohydrolase II: ribBA (SmB9_34740).
7,8-Dihydroneopterin => 7,8-Dihydroxanthopterin. 7,8-Dihydroneopterin + Oxygen <=> 7,8-Dihydroxanthopterin + Formate + Glycolaldehyde (R11037, EC 1.13.11.81). Catalysed by 7,8-dihydroneopterin aldolase/epimerase/oxygenase: folB.
7,8-Dihydroneopterin <=> 7,8-Dihydromonapterin (R11073, EC 5.1.99.8). Catalysed by 7,8-dihydroneopterin aldolase/epimerase/oxygenase: folB.
Dihydrofolate <=> Folate. Dihydrofolate + NAD+ <=> Folate + NADH + H+ (R02235, EC 1.5.1.3). Catalysed by dihydrofolate reductase: folA.
Folate => Tetrahydrofolate. Tetrahydrofolate + 2 NAD+ <=> Folate + 2 NADH + 2 H+ (R00937, EC 1.5.1.3). Catalysed by dihydrofolate reductase: folA.
Tetrahydrofolate <=> THF-L-glutamate. ATP + Tetrahydrofolate + L-Glutamate <=> ADP + Orthophosphate + THF-L-glutamate (R00942, EC 6.3.2.17). Catalysed by dihydrofolate synthase / folylpolyglutamate synthase: folC.
Folate => Tetrahydrofolate. Tetrahydrofolate + 2 NADP+ <=> Folate + 2 NADPH + 2 H+ (R00940, EC 1.5.1.3). Catalysed by dihydrofolate reductase: folA.
Dihydrofolate <=> Folate. Dihydrofolate + NADP+ <=> Folate + NADPH + H+ (R02236, EC 1.5.1.3). Catalysed by dihydrofolate reductase: folA.
4a-Hydroxytetrahydrobiopterin => Dihydrobiopterin. 4a-Hydroxytetrahydrobiopterin <=> Dihydrobiopterin + H2O (R04734, EC 4.2.1.96). Catalysed by 4a-hydroxytetrahydrobiopterin dehydratase: SmB9_06660.
7,8-Dihydrobiopterin => Tetrahydrobiopterin. Tetrahydrobiopterin + NADP+ <=> 7,8-Dihydrobiopterin + NADPH + H+ (R11765, EC 1.5.1.3). Catalysed by dihydrofolate reductase: folA.
Molybdoenzyme molybdenum cofactor => Guanylyl molybdenum cofactor. Molybdoenzyme molybdenum cofactor + GTP <=> Guanylyl molybdenum cofactor + Diphosphate (R11581, EC 2.7.7.77). Catalysed by molybdenum cofactor guanylyltransferase: mobA (SmB9_27090).
Molybdoenzyme molybdenum cofactor => Cytidylyl molybdenum cofactor. Molybdoenzyme molybdenum cofactor + CTP <=> Cytidylyl molybdenum cofactor + Diphosphate (R11582, EC 2.7.7.76). Catalysed by molybdenum cofactor cytidylyltransferase: SmB9_34900.
Chorismate => 4-Amino-4-deoxychorismate. Chorismate + L-Glutamine <=> 4-Amino-4-deoxychorismate + L-Glutamate (R01716, EC 2.6.1.85). Catalysed by para-aminobenzoate synthetase / 4-amino-4-deoxychorismate lyase: SmB9_28720.
4-Amino-4-deoxychorismate => 4-Aminobenzoate. 4-Amino-4-deoxychorismate <=> 4-Aminobenzoate + Pyruvate (R05553, EC 4.1.3.38). Catalysed by para-aminobenzoate synthetase / 4-amino-4-deoxychorismate lyase: SmB9_28720.
THF-polyglutamate <=> THF-polyglutamate. ATP + THF-polyglutamate(n) + L-Glutamate <=> ADP + Orthophosphate + THF-polyglutamate(n+1) (R04241, EC 6.3.2.17). Catalysed by dihydrofolate synthase / folylpolyglutamate synthase: folC.

Modules complete in this genome
Tetrahydrofolate biosynthesis, GTP => THF (M00126)
Molybdenum cofactor biosynthesis, GTP => molybdenum cofactor (M00880)
